# Base excision repair - Streptomyces liangshanensis
KEGG pathway slia03410
Organism: Streptomyces liangshanensis (Prokaryotes > Bacteria > Actinomycetota > Streptomyces)
Projected from a reference pathway through KEGG orthologs, so not all of it need apply to this organism.
Class: Genetic Information Processing > Replication and repair

[Genes]
- nth (HA039_15155): endonuclease III [K10773; EC 3.2.2.-, 4.2.99.18]
- HA039_29545: uracil-DNA glycosylase [K03648; EC 3.2.2.27]
- HA039_31240: uracil-DNA glycosylase [K03648; EC 3.2.2.27]
- HA039_14570: A/G-specific adenine glycosylase [K03575; EC 3.2.2.31]
- HA039_26990: DNA-3-methyladenine glycosylase [K03652; EC 3.2.2.21]
- mutM (HA039_09150): bifunctional DNA-formamidopyrimidine glycosylase/DNA-(apurinic or apyrimidinic site) lyase [K10563; EC 3.2.2.23, 4.2.99.18]
- HA039_03040: Fpg/Nei family DNA glycosylase [K10563; EC 3.2.2.23, 4.2.99.18]
- HA039_23310: Fpg/Nei family DNA glycosylase [K05522; EC 3.2.2.-, 4.2.99.18]
- HA039_00605: Fpg/Nei family DNA glycosylase [K05522; EC 3.2.2.-, 4.2.99.18]
- HA039_05525: DNA-3-methyladenine glycosylase 2 family protein [K13529; EC 3.2.2.21]
- HA039_11330: DNA-3-methyladenine glycosylase I [K01246; EC 3.2.2.20]
- mug (HA039_29865): G/U mismatch-specific DNA glycosylase [K03649; EC 3.2.2.28]
- xth (HA039_05830): exodeoxyribonuclease III [K01142; EC 3.1.11.2]
- xth (HA039_20450): exodeoxyribonuclease III [K01142; EC 3.1.11.2]
- HA039_25505: deoxyribonuclease IV [K01151; EC 3.1.21.2]
- polA (HA039_26095): DNA polymerase I [K02335; EC 2.7.7.7]
- ligA (HA039_07405): NAD-dependent DNA ligase LigA [K01972; EC 6.5.1.2]
- ligA (HA039_09560): NAD-dependent DNA ligase LigA [K01972; EC 6.5.1.2]
